Gut microbiome atlas model msp_0085: Pentose phosphate pathway
Organism: unclassified Eisenbergiella (metagenomic species pangenome msp_0085)
17 reactions.
The model file names no subsystems; reactions are grouped by the subsystem or pathway that their identifiers have in BiGG, VMH, KEGG or MetaCyc, so a group may be only a fragment of its pathway.

- ATP + D-Ribose → ADP + ribose-5-phosphate in the cytosol. ATP:D-ribose 5-phosphotransferase (EC 2.7.1.15), no gene assigned.
- ATP + ribose-5-phosphate → AMP + PRPP in the cytosol. ATP:D-ribose-5-phosphate pyrophosphotransferase (EC 2.7.6.1), no gene assigned.
- ribose-5-phosphate ⇌ D-Ribulose5-phosphate in the cytosol. D-Ribose-5-phosphate ketol-isomerase (EC 5.3.1.6), no gene assigned.
- NADP + 6-Phospho-D-gluconate ⇌ NADPH + CO2 + D-Ribulose5-phosphate in the cytosol. 6-Phospho-D-gluconate:NADP+ 2-oxidoreductase (decarboxylating) (EC 1.1.1.44), no gene assigned.
- D-Ribulose5-phosphate ⇌ D-Xylulose5-phosphate in the cytosol. D-Ribulose-5-phosphate 3-epimerase (EC 5.1.3.1), no gene assigned.
- Ribose 1-phosphate ⇌ ribose-5-phosphate in the cytosol. D-Ribose 1,5-phosphomutase (EC 5.4.2.2, 5.4.2.7), no gene assigned.
- ATP + 2-keto-3-deoxygluconate → ADP + 2-Keto-3-deoxy-6-phosphogluconate in the cytosol. ATP:2-dehydro-3-deoxy-D-gluconate 6-phosphotransferase (EC 2.7.1.45), no gene assigned.
- 2-Keto-3-deoxy-6-phosphogluconate ⇌ Pyruvate + Glyceraldehyde3-phosphate in the cytosol. 2-dehydro-3-deoxy-D-gluconate-6-phosphate (EC 4.1.2.14), no gene assigned.
- deoxyribose-5-phosphate ⇌ Acetaldehyde + Glyceraldehyde3-phosphate in the cytosol. 2-Deoxy-D-ribose-5-phosphate acetaldehyde-lyase (EC 4.1.2.4), no gene assigned.
- Glyceraldehyde3-phosphate + Sedoheptulose7-phosphate → ribose-5-phosphate + D-Xylulose5-phosphate in the cytosol. Sedoheptulose-7-phosphate:D-glyceraldehyde-3-phosphate (EC 2.2.1.1), no gene assigned.
- Glyceraldehyde3-phosphate + Sedoheptulose7-phosphate ⇌ D-fructose-6-phosphate + D-Erythrose4-phosphate in the cytosol. Sedoheptulose-7-phosphate:D-glyceraldehyde-3-phosphate (EC 2.2.1.2), no gene assigned.
- ATP + GLCN → ADP + 6-Phospho-D-gluconate in the cytosol. ATP:D-Gluconate 6-phosphotransferase (EC 2.7.1.12), no gene assigned.
- NADP + beta-D-Glucose 6-phosphate ⇌ NADPH + H+ + 6-phospho-D-glucono-1-5-lactone in the cytosol. beta-D-Glucose-6-phosphate:NADP+ 1-oxoreductase (EC 1.1.1.49), no gene assigned.
- H2O + 6-phospho-D-glucono-1-5-lactone → H+ + 6-Phospho-D-gluconate in the cytosol. 6-Phospho-D-glucono-1,5-lactone lactonohydrolase (EC 3.1.1.31), no gene assigned.
- deoxyribose-1-phosphate ⇌ deoxyribose-5-phosphate in the cytosol. 2-Deoxy-D-ribose 1-phosphate 1,5-phosphomutase (EC 5.4.2.7), no gene assigned.
- ADP + deoxyribose-5-phosphate ⇌ ATP + Thyminose in the cytosol. Deoxyribokinase (EC 2.7.1.15), no gene assigned.
- ATP + Glycerate → ADP + 2-Phospho-D-glycerate in the cytosol. glycerate kinase (EC 2.7.1.31), no gene assigned.